Organism: Arabidopsis thaliana
Source: MapMan bin assignment (Mercator4 X4, Ensembl Plants 39)

Genes assigned to this bin (1):
- AT3G50860 (Clathrin adaptor complex small chain family protein)

MapMan bin: Vesicle trafficking > clathrin coated vesicle (CCV) machinery > AP-3 Golgi to vacuole cargo adaptor complex > AP3S small sigma subunit
Identifier: 22.1.5.4
Parent bin: Vesicle trafficking > clathrin coated vesicle (CCV) machinery > AP-3 Golgi to vacuole cargo adaptor complex
